Polypeptide chain elongation in Formosa agariphila KMM 3901

Class: Protein biosynthesis. Proteins placed by automatic annotation (unreviewed entries).

Other members. Genes: efp (BN863_14700, T2KJW2)
